Valine, leucine and isoleucine degradation in Melaminivora alkalimesophila CY1
Subsystem of EMBL GEMs Melaminivora alkalimesophila CY1, a genome-scale metabolic model of Melaminivora alkalimesophila CY1. It holds 7 reactions and 7 genes.
The model file names no subsystems; reactions are grouped by the subsystem or pathway that their identifiers have in BiGG, VMH, KEGG or MetaCyc, so a group may be only a fragment of its pathway.

reaction | equation | compartment | EC | gene rule | PMID
3-hydroxyacyl-CoA dehydratase (3-hydroxyisobutyryl-CoA) (mitochondria) | H2O + 2-Methylprop-2-enoyl-CoA => (S)-3-Hydroxyisobutyryl-CoA | cytosol | 4.2.1.17 | - | -
2 Methylprop 2 enoyl CoA  2 Methylbut 2 enoyl CoA | H2O + Trans-2-Methylbut-2-enoyl-CoA <=> (S)-3-Hydroxy-2-methylbutyryl-CoA | cytosol | 4.2.1.17 | - | -
3 hydroxyacyl CoA dehydrogenase  2 Methylacetoacetyl CoA | Nicotinamide adenine dinucleotide + (S)-3-Hydroxy-2-methylbutyryl-CoA <=> H+ + Nicotinamide adenine dinucleotide - reduced + 2-Methyl-3-acetoacetyl-CoA | cytosol | 1.1.1.35 | WP_040436068.1 | -
2-Methylacetyl-CoA thiolase | Coenzyme A + 2-Methyl-3-acetoacetyl-CoA => Acetyl-CoA + Propanoyl-CoA | cytosol | 2.3.1.9 | WP_019373353.1 or WP_019374353.1 | -
2-oxoisovalerate dehydrogenase (acylating; 4-methyl-2-oxopentaoate) | 4-Methyl-2-oxopentanoate + Coenzyme A + Nicotinamide adenine dinucleotide => CO2 + Nicotinamide adenine dinucleotide - reduced + Isovaleryl-CoA | cytosol | 1.2.1.25 | WP_019373264.1 and WP_019373265.1 and WP_019373267.1 and WP_040435975.1 | -
2-oxoisovalerate dehydrogenase (acylating; 3-methyl-2-oxobutanoate) | 3-Methyl-2-oxobutanoate + Coenzyme A + Nicotinamide adenine dinucleotide => CO2 + Nicotinamide adenine dinucleotide - reduced + Isobutyryl-CoA | cytosol | 1.2.1.25 | WP_019373264.1 and WP_019373265.1 and WP_019373267.1 and WP_040435975.1 | -
2-oxoisovalerate dehydrogenase (acylating; 3-methyl-2-oxopentanoate) | (S)-3-Methyl-2-oxopentanoate + Coenzyme A + Nicotinamide adenine dinucleotide => CO2 + Nicotinamide adenine dinucleotide - reduced + 2-Methylbutanoyl-CoA | cytosol | 1.2.1.25 | WP_019373264.1 and WP_019373265.1 and WP_019373267.1 and WP_040435975.1 | -